One subsystem of EMBL GEMs Alteromonas stellipolaris LMG 21861, a genome-scale metabolic model of Alteromonas stellipolaris LMG 21861: 85 reactions and 67 genes.
The model file names no subsystems; reactions are grouped by the subsystem or pathway that their identifiers have in BiGG, VMH, KEGG or MetaCyc, so a group may be only a fragment of its pathway.

- AMP + ATP ⇌ 2 ADP in the cytosol. Adenylate kinase (EC 2.7.4.3), encoded by adk.
- AMP + GTP ⇌ ADP + GDP in the cytosol. Adentylate kinase (GTP) (EC 2.7.4.4), encoded by adk.
- ATP → CAMP + Diphosphate in the cytosol. Adenylate cyclase (EC 4.6.1.1), encoded by WP_057789500.1 or WP_057790316.1 or WP_057792280.1 or WP_057792994.1.
- CAMP + H2O → AMP + H+ in the cytosol. 3',5'-cyclic-nucleotide phosphodiesterase (EC 3.1.4.53), encoded by WP_057792424.1 or WP_061997807.1 or WP_082605036.1.
- 2 ATP + H+ → P1,P4-Bis(5'-adenosyl) tetraphosphate + Diphosphate in the cytosol. Ap4A synthetase (EC 2.7.7), encoded by lysS.
- P1,P4-Bis(5'-adenosyl) tetraphosphate + H2O → 2 ADP + 2 H+ in the cytosol. Ap4A hydrolase (EC 3.6.1.41), encoded by AVL56_RS03660.
- ATP + H+ + H2O → ITP + Ammonium in the cytosol. ATP amine hydrolysis (spontaneous) (EC 3.5.4.18), spontaneous (no gene).
- AMP + ITP ⇌ ADP + IDP in the cytosol. Adentylate kinase (ITP), encoded by adk.
- H2O + ITP → H+ + IDP + Phosphate in the cytosol. Nucleoside-triphosphatase (ITP) (EC 3.6.1.5), encoded by WP_057794294.1 or yjjX.
- H2O + ITP → H+ + IMP + Diphosphate in the cytosol. Nucleoside triphosphate pyrophosphorylase (itp) (EC 3.6.1.8), encoded by rdgB.
- H2O + IMP → Inosine + Phosphate in the cytosol. 5'-nucleotidase (IMP) (EC 3.1.3.5), encoded by surE.
- H2O + Inosine → Hypoxanthine + D-Ribose in the cytosol. Inosine hydrolase (EC 3.2.2.8), encoded by WP_057790021.1 or WP_057791073.1.
- H2O + Hypoxanthine + NAD+ → H+ + NADH + Xanthine in the cytosol. Hypoxanthine dehydrogenase (EC 1.17.1.4), encoded by WP_057791394.1 or AVL56_RS06760 or (WP_057792608.1 and WP_057792609.1).
- H2O + NAD+ + Xanthine → H+ + NADH + Urate in the cytosol. Xanthine dehydrogenase (EC 1.17.1.4), encoded by WP_057791394.1 or AVL56_RS06760 or (WP_057792608.1 and WP_057792609.1).
- Deoxyinosine + Phosphate ⇌ 2-Deoxy-D-ribose 1-phosphate + Hypoxanthine in the cytosol. Purine-nucleoside phosphorylase (Deoxyinosine) (EC 2.4.2.4), no gene assigned.
- Deoxyadenosine + Phosphate ⇌ 2-Deoxy-D-ribose 1-phosphate + Adenine in the cytosol. Purine-nucleoside phosphorylase (Deoxyadenosine) (EC 2.4.2.1), no gene assigned.
- Adenine + 5-Phospho-alpha-D-ribose 1-diphosphate → AMP + Diphosphate in the cytosol. Adenine phosphoribosyltransferase (EC 2.4.2.8), encoded by apt.
- Cytosine + H+ + H2O → Ammonium + Uracil in the cytosol. Cytosine deaminase (EC 3.5.4.1), encoded by WP_057793412.1.
- 5-Phospho-alpha-D-ribose 1-diphosphate + Uracil → Diphosphate + UMP in the cytosol. Uracil phosphoribosyltransferase (EC 2.4.2.9), encoded by WP_057790428.1.
- H2O + UMP → Phosphate + Uridine in the cytosol. 5'-nucleotidase (UMP) (EC 3.1.3.5), encoded by surE or WP_057794712.1 or WP_057796199.1.
- GTP + Uridine → GDP + H+ + UMP in the cytosol. Uridine kinase (GTP:Uridine) (EC 2.7.1.48), encoded by WP_057789284.1.
- ATP + UMP ⇌ ADP + UDP in the cytosol. UMP kinase (EC 2.7.4.4), encoded by pyrH or cmk.
- ATP + CMP ⇌ ADP + CDP in the cytosol. Cytidylate kinase (CMP) (EC 2.7.4.25), encoded by cmk.
- ATP + CDP ⇌ ADP + CTP in the cytosol. Nucleoside-diphosphate kinase (ATP:CDP) (EC 2.7.4.6), encoded by ndk or adk.
- CTP + H2O → CDP + H+ + Phosphate in the cytosol. Nucleoside-triphosphatase (CTP) (EC 3.6.1.5), encoded by WP_057794294.1.
- CDP + Reduced thioredoxin → DCDP + H2O + Oxidized thioredoxin in the cytosol. Ribonucleoside-diphosphate reductase (CDP) (EC 1.17.4.1), encoded by trxA or (WP_057791960.1 and nrdB) or (trxA and WP_057791960.1 and nrdB) or (WP_057791960.1 and nrdB and trxA).
- ATP + DCMP ⇌ ADP + DCDP in the cytosol. Cytidylate kinase (dCMP) (EC 2.7.4.25), encoded by cmk.
- ATP + DCDP ⇌ ADP + DCTP in the cytosol. Nucleoside-diphosphate kinase (ATP:dCDP) (EC 2.7.4.6), encoded by ndk or adk.
- DCTP + H+ + H2O → DUTP + Ammonium in the cytosol. DCTP deaminase (EC 3.5.4.13), encoded by dcd.
- ATP + DUDP ⇌ ADP + DUTP in the cytosol. Nucleoside-diphosphate kinase (ATP:dUDP) (EC 2.7.4.6), encoded by ndk or adk.
- DCTP + H2O → DCMP + H+ + Diphosphate in the cytosol. Nucleoside triphosphate pyrophosphorylase (dctp) (EC 3.6.1.65), encoded by WP_057793784.1.
- DCMP + H2O → Deoxycytidine + Phosphate in the cytosol. 5'-nucleotidase (dCMP) (EC 3.1.3.89), encoded by yfbR or surE.
- Deoxycytidine + H+ + H2O → Deoxyuridine + Ammonium in the cytosol. Deoxycytidine deaminase (EC 3.5.4.5), encoded by cdd.
- ATP + Deoxyuridine → ADP + DUMP + H+ in the cytosol. Deoxyuridine kinase (ATP:Deoxyuridine) (EC 2.7.1.21), encoded by AVL56_RS14110.
- DUMP + H2O → Deoxyuridine + Phosphate in the cytosol. 5'-nucleotidase (dUMP) (EC 3.1.3.89), encoded by yfbR or surE or WP_057794712.1 or WP_057796199.1.
- DUMP + 5,10-Methylenetetrahydrofolate → 7,8-Dihydrofolate + DTMP in the cytosol. Thymidylate synthase (EC 2.1.1.45), encoded by WP_057791554.1 or WP_057794082.1.
- ATP + DTMP ⇌ ADP + DTDP in the cytosol. DTMP kinase (EC 2.7.4.9), encoded by tmk.
- ATP + DTDP ⇌ ADP + DTTP in the cytosol. Nucleoside-diphosphate kinase (ATP:dTDP) (EC 2.7.4.6), encoded by ndk or adk.
- DTTP + H2O → DTMP + H+ + Diphosphate in the cytosol. Nucleoside triphosphate pyrophosphorylase (dttp) (EC 3.6.1.19), encoded by WP_057793784.1.
- DTMP + H2O → Phosphate + Thymidine in the cytosol. 5'-nucleotidase (dTMP) (EC 3.1.3.89), encoded by yfbR or surE or WP_057794712.1 or WP_057796199.1.
- ATP + Thymidine → ADP + DTMP + H+ in the cytosol. Thymidine kinase (ATP:thymidine) (EC 2.7.1.21), encoded by AVL56_RS14110.
- ATP + DUMP ⇌ ADP + DUDP in the cytosol. Uridylate kinase (dUMP) (EC 2.7.4.9), encoded by pyrH.
- CTP + H2O → CMP + H+ + Diphosphate in the cytosol. Nucleoside triphosphate pyrophosphorylase (ctp) (EC 3.6.1.8), encoded by WP_057793784.1.
- 2 GTP → 2 Diphosphate + Cyclic diguanosine monophosphate in the cytosol. Diguanylate cyclase, encoded by AVL56_RS17030 or WP_057789954.1 or WP_057790019.1 or AVL56_RS12610 or WP_057791090.1 or WP_057791460.1 or WP_057791506.1 or WP_057791513.1 or WP_057792469.1 or WP_057793032.1 or AVL56_RS09430 or WP_057793416.1 or AVL56_RS02900 or AVL56_RS17815 or WP_061093785.1 or WP_082604840.1 or WP_082604938.1.
- GTP + H+ + H2O → Ammonium + XTP in the cytosol. GTP amine hydrolysis (spontaneous), spontaneous (no gene).
- H2O + XTP → H+ + Diphosphate + Xanthosine 5'-phosphate in the cytosol. Nucleoside triphosphate pyrophosphorylase (xtp) (EC 3.6.1.66), encoded by rdgB.
- H2O + Xanthosine 5'-phosphate → Phosphate + Xanthosine in the cytosol. 5'-nucleotidase (XMP) (EC 3.1.3.5), encoded by surE.
- H2O + Xanthosine → D-Ribose + Xanthine in the cytosol. Xanthosine hydrolase (EC 3.2.2.1), encoded by WP_057790021.1 or WP_057791073.1.
- GTP → 3',5'-Cyclic GMP + Diphosphate in the cytosol. Guanylate cyclase (EC 4.6.1.2), encoded by WP_057789500.1 or WP_057792994.1.
- 3',5'-Cyclic GMP + H2O → GMP + H+ in the cytosol. 3',5'-cyclic-nucleotide phosphodiesterase (EC 3.1.4.35), encoded by WP_057792424.1.
- ATP + GMP ⇌ ADP + GDP in the cytosol. Guanylate kinase (GMP:ATP) (EC 2.7.4.8), encoded by gmk.
- GMP + H2O → Guanosine + Phosphate in the cytosol. 5'-nucleotidase (GMP) (EC 3.1.3.5), encoded by surE.
- Guanine + H+ + H2O → Ammonium + Xanthine in the cytosol. Guanine deaminase (EC 3.5.4.3), encoded by WP_057792619.1.
- H2O + 5-Phosphoguanylyl(3->5)guanosine → 2 GMP + H+ in the cytosol. Linear diguanylate phosphodiesterase, no gene assigned.
- ATP + GDP ⇌ ADP + GTP in the cytosol. Nucleoside-diphosphate kinase (ATP:GDP) (EC 2.7.4.6), encoded by ndk or adk.
- ATP + UDP ⇌ ADP + UTP in the cytosol. Nucleoside-diphosphate kinase (ATP:UDP) (EC 2.7.4.6), encoded by ndk or adk.
- H2O + UTP → H+ + Diphosphate + UMP in the cytosol. Nucleoside triphosphate pyrophosphorylase (utp) (EC 3.6.1.8), encoded by WP_057793784.1.
- ATP + H+ + Nicotinate D-ribonucleotide ⇌ Deamino-NAD+ + Diphosphate in the cytosol. Nicotinate-nucleotide adenylyltransferase (EC 2.7.7.18), encoded by WP_082604929.1.
- CMP + H2O → Cytidine + Phosphate in the cytosol. 5'-nucleotidase (CMP) (EC 3.1.3.91), encoded by surE.
- Cytidine + H+ + H2O → Ammonium + Uridine in the cytosol. Cytidine deaminase (EC 3.5.4.5), encoded by cdd.
- Cytidine + GTP → CMP + GDP + H+ in the cytosol. Cytidine kinase (GTP) (EC 2.7.1.48), encoded by WP_057789284.1.
- AMP + H2O → Adenosine + Phosphate in the cytosol. 5'-nucleotidase (AMP) (EC 3.1.3.5), encoded by surE.
- Adenosine + H+ + H2O → Inosine + Ammonium in the cytosol. Adenosine deaminase (EC 3.5.4.4), encoded by WP_057792584.1 or WP_057792599.1.
- Adenosine + ATP → ADP + AMP + H+ in the cytosol. Adenosine kinase (EC 2.7.1.74), encoded by adk or WP_082604828.1.
- GTP + H2O → GDP + H+ + Phosphate in the cytosol. Nucleoside-triphosphatase (GTP) (EC 3.6.5.6), encoded by WP_057794294.1.
- GTP + H2O → GMP + H+ + Diphosphate in the cytosol. Nucleoside triphosphate pyrophosphorylase (gtp) (EC 3.6.1.8), encoded by WP_057789965.1 or WP_057793784.1.
- ATP + H2O → AMP + H+ + Diphosphate in the cytosol. Nucleoside triphosphate pyrophosphorylase (atp) (EC 3.6.1.8), encoded by WP_057793784.1.
- GTP + H2O → Guanosine + Inorganic triphosphate in the cytosol. Nucleoside triphosphate tripolyhydrolase, encoded by WP_057792157.1.
- H+ + Phosphoenolpyruvate + UDP → Pyruvate + UTP in the cytosol. Pyruvate kinase(2) (EC 2.7.1.40), no gene assigned.
- ADP + Reduced thioredoxin → DADP + H2O + Oxidized thioredoxin in the cytosol. Ribonucleoside-diphosphate reductase (ADP) (EC 1.17.4.1), encoded by trxA or (WP_057791960.1 and nrdB) or (trxA and WP_057791960.1 and nrdB) or (WP_057791960.1 and nrdB and trxA).
- ATP + DAMP ⇌ ADP + DADP in the cytosol. Deoxyadenylate kinase (EC 2.7.4.3), encoded by adk or AVL56_RS04500.
- ATP + DADP ⇌ ADP + DATP in the cytosol. Nucleoside-diphosphate kinase (ATP:dADP) (EC 2.7.4.6), encoded by ndk or adk.
- DATP + H+ + H2O → DITP + Ammonium in the cytosol. DATP amine hydrolysis (spontaneous), spontaneous (no gene).
- DITP + H2O → DIMP + H+ + Diphosphate in the cytosol. Nucleoside triphosphate pyrophosphorylase (ditp) (EC 3.6.1.66), encoded by rdgB.
- DIMP + H2O → Deoxyinosine + Phosphate in the cytosol. 5'-nucleotidase (dIMP), encoded by yfbR or surE.
- DATP + H2O → DAMP + H+ + Diphosphate in the cytosol. Nucleoside triphosphate pyrophosphorylase (datp) (EC 3.6.1.19), encoded by nudB or WP_057793784.1.
- DAMP + H2O → Deoxyadenosine + Phosphate in the cytosol. 5'-nucleotidase (dAMP) (EC 3.1.3.89), encoded by yfbR or surE.
- Deoxyadenosine + H+ + H2O → Deoxyinosine + Ammonium in the cytosol. Deoxyadenosine deaminase (EC 3.5.4.4), encoded by WP_057792584.1 or WP_057792599.1.
- GDP + Reduced thioredoxin → DGDP + H2O + Oxidized thioredoxin in the cytosol. Ribonucleoside-diphosphate reductase (GDP) (EC 1.17.4.1), encoded by trxA or (WP_057791960.1 and nrdB) or (trxA and WP_057791960.1 and nrdB) or (WP_057791960.1 and nrdB and trxA).
- ATP + DGMP ⇌ ADP + DGDP in the cytosol. Deoxyguanylate kinase (dGMP:ATP) (EC 2.7.4.8), encoded by gmk.
- ATP + DGDP ⇌ ADP + DGTP in the cytosol. Nucleoside-diphosphate kinase (ATP:dGDP) (EC 2.7.4.6), encoded by ndk or adk.
- DGTP + H2O → DGMP + H+ + Diphosphate in the cytosol. Nucleoside triphosphate pyrophosphorylase (dgtp) (EC 3.6.1.19), encoded by WP_057789965.1 or WP_057793784.1.
- DGMP + H2O → Deoxyguanosine + Phosphate in the cytosol. 5'-nucleotidase (dGMP) (EC 3.1.3.89), encoded by yfbR or surE.
- DGTP + H2O → Deoxyguanosine + Inorganic triphosphate in the cytosol. Nucleoside triphosphate tripolyhydrolase (EC 3.1.5.1), encoded by WP_057792157.1.
- Reduced thioredoxin + UDP → DUDP + H2O + Oxidized thioredoxin in the cytosol. Ribonucleoside-diphosphate reductase (UDP) (EC 1.17.4.1), encoded by trxA or (WP_057791960.1 and nrdB) or (trxA and WP_057791960.1 and nrdB) or (WP_057791960.1 and nrdB and trxA).

Subsystem: Nucleotide Salvage Pathway